# SapurV1A.0041s0840 targets

Organism: Salix purpurea
Source: PlantRegMap
Method: promoter scan with the factor's binding motif, no further support

Genes with the motif in their promoter (149):
SapurV1A.1940s0010, SapurV1A.0131s0290, SapurV1A.0241s0270, SapurV1A.0158s0400, SapurV1A.0527s0220, SapurV1A.0993s0080, SapurV1A.0876s0030, SapurV1A.0079s0330, SapurV1A.1520s0040, SapurV1A.1125s0010, SapurV1A.0776s0010, SapurV1A.0128s0360, SapurV1A.0379s0040, SapurV1A.0017s0020, SapurV1A.0762s0170, SapurV1A.0219s0480, SapurV1A.1150s0090, SapurV1A.1162s0110, SapurV1A.6061s0020, SapurV1A.1136s0040, SapurV1A.2309s0010, SapurV1A.0013s0410, SapurV1A.0023s0070, SapurV1A.0488s0110, SapurV1A.3374s0020,
SapurV1A.0643s0040, SapurV1A.0206s0270, SapurV1A.0899s0210, SapurV1A.5129s0010, SapurV1A.0076s0010, SapurV1A.1520s0030, SapurV1A.0021s0100, SapurV1A.0900s0060, SapurV1A.0926s0070, SapurV1A.0084s0550, SapurV1A.0107s0010, SapurV1A.1027s0010, SapurV1A.0316s0060, SapurV1A.1881s0020, SapurV1A.0550s0110, SapurV1A.0162s0080, SapurV1A.1263s0060, SapurV1A.0674s0070, SapurV1A.0577s0290, SapurV1A.0077s0460, SapurV1A.0153s0240, SapurV1A.0564s0080, SapurV1A.0299s0230, SapurV1A.0004s0150, SapurV1A.0836s0090,
SapurV1A.0550s0280, SapurV1A.0206s0140, SapurV1A.2745s0030, SapurV1A.0085s0570, SapurV1A.0662s0180, SapurV1A.2282s0010, SapurV1A.0586s0030, SapurV1A.0073s0410, SapurV1A.0625s0150, SapurV1A.1044s0090, SapurV1A.0435s0160, SapurV1A.1099s0070, SapurV1A.0356s0120, SapurV1A.0090s0790, SapurV1A.2014s0030, SapurV1A.1271s0080, SapurV1A.0136s0230, SapurV1A.0483s0170, SapurV1A.0910s0070, SapurV1A.1483s0060, SapurV1A.0604s0110, SapurV1A.0013s0570, SapurV1A.1954s0020, SapurV1A.0805s0140, SapurV1A.0841s0020,
SapurV1A.1253s0050, SapurV1A.0720s0060, SapurV1A.0143s0310, SapurV1A.1424s0010, SapurV1A.0135s0520, SapurV1A.0235s0060, SapurV1A.0352s0210, SapurV1A.0289s0110, SapurV1A.0003s0930, SapurV1A.0131s0090, SapurV1A.1643s0010, SapurV1A.0051s0590, SapurV1A.0053s0320, SapurV1A.0241s0100, SapurV1A.0008s0280, SapurV1A.2709s0020, SapurV1A.2118s0020, SapurV1A.2770s0020, SapurV1A.0015s0200, SapurV1A.0052s0420, SapurV1A.2806s0020, SapurV1A.0070s0190, SapurV1A.0005s1080, SapurV1A.0018s0210, SapurV1A.0533s0050,
SapurV1A.0288s0160, SapurV1A.0088s0500, SapurV1A.3619s0010, SapurV1A.0407s0080, SapurV1A.6167s0010, SapurV1A.0683s0030, SapurV1A.1559s0010, SapurV1A.0031s0410, SapurV1A.0179s0300, SapurV1A.0685s0220, SapurV1A.0415s0180, SapurV1A.0050s0510, SapurV1A.3174s0010, SapurV1A.0802s0070, SapurV1A.0674s0060, SapurV1A.0084s0520, SapurV1A.0384s0290, SapurV1A.0348s0310, SapurV1A.0138s0130, SapurV1A.3094s0030, SapurV1A.0283s0040, SapurV1A.0160s0150, SapurV1A.1699s0020, SapurV1A.0203s0260, SapurV1A.0615s0010,
SapurV1A.0767s0120, SapurV1A.1249s0120, SapurV1A.0760s0160, SapurV1A.1397s0010, SapurV1A.1276s0060, SapurV1A.0021s0780, SapurV1A.0016s0130, SapurV1A.0003s0500, SapurV1A.0289s0350, SapurV1A.0759s0150, SapurV1A.0360s0240, SapurV1A.0107s0050, SapurV1A.0025s0050, SapurV1A.1040s0080, SapurV1A.2069s0050, SapurV1A.0168s0040, SapurV1A.0408s0040, SapurV1A.0315s0160, SapurV1A.0004s0420, SapurV1A.0449s0330, SapurV1A.0803s0040, SapurV1A.0008s0490, SapurV1A.0900s0050, SapurV1A.3592s0020
